Organism: Mus musculus
Source: Rat Genome Database disease ontology annotations
Evidence codes: ISO sequence orthology

Genes annotated directly (1):
- Ahr (aryl-hydrocarbon receptor): ISO from OMIM; ISO from ClinVar PMID:25741868

Disease: Foveal Hypoplasia 3
This disease is an autosomal recessive disorder characterized by reduced vision and absent foveal light reflex on funduscopy; absence of the foveal pit is confirmed on optical coherence tomography. Infantile nystagmus is present in most patients.
Identifier: DOID:9008677
Synonyms: FVH3; INFANTILE NYSTAGMUS WITH FOVEAL HYPOPLASIA
Parent terms: is a Foveal Hypoplasia
